One subsystem of KBase model GCF_000328685.1, a genome-scale metabolic model of Natronococcus occultus SP4: 35 reactions and 25 genes.
The model file names no subsystems; reactions are grouped by the subsystem or pathway that their identifiers have in BiGG, VMH, KEGG or MetaCyc, so a group may be only a fragment of its pathway.

1. Uroporphyrinogen I carboxy-lyase, EC 4.1.1.37
   4 H+ + UroporphyrinogenI <=> 4 CO2 + CoproporphyrinogenI  (cytosol)
   Genes: hemE

2. S-Adenosyl-L-methionine:precorrin-4 C20-methyltransferase, EC 2.1.1.130
   S-Adenosyl-L-methionine + Precorrin 2 <=> S-Adenosyl-homocysteine + H+ + Precorrin 3A  (cytosol)
   Genes: NATOC_RS20375

3. cobalt-precorrin-4 methyltransferase, EC 2.1.1.133
   S-Adenosyl-L-methionine + Cobalt-precorrin 4 <=> S-Adenosyl-homocysteine + H+ + Cobalt-precorrin 5  (cytosol)
   Genes: NATOC_RS20370

4. S-adenosyl-L-methionine:precorrin-4 C11 methyltransferase, EC 2.1.1.133
   S-Adenosyl-L-methionine + Precorrin 4 <=> S-Adenosyl-homocysteine + H+ + Precorrin 5  (cytosol)
   Genes: NATOC_RS20370

5. S-Adenosyl-L-methionine:precorrin-3B C17-methyltransferase, EC 2.1.1.131
   S-Adenosyl-L-methionine + Precorrin 3B <=> S-Adenosyl-homocysteine + 2 H+ + Precorrin 4  (cytosol)
   Genes: NATOC_RS20360 and cobJ

6. precorrin-3B C17-methyltransferase, EC 2.1.1.131
   S-Adenosyl-L-methionine + Cobalt-precorrin 3 <=> S-Adenosyl-homocysteine + Cobalt-precorrin 4  (cytosol)
   Genes: NATOC_RS20360 and cobJ

7. ATP:cob(I)yrinic acid-a,c-diamide Cobeta-adenosyltransferase, EC 2.5.1.17
   ATP + H+ + Cob(I)yrinate diamide <=> Triphosphate + Adenosyl cobyrinate diamide  (cytosol)
   Genes: NATOC_RS15365

8. ATP:cobinamide Cobeta-adenosyltransferase, EC 2.5.1.17
   ATP + H+ + Cobinamide <=> Triphosphate + Adenosyl cobinamide  (cytosol)
   Genes: NATOC_RS15365

9. adenosylcobinamide amidohydrolase, EC 3.5.1.90
   1-Aminopropan-2-ol + Adenosylcobyric acid <=> H2O + Adenosyl cobinamide  (cytosol)
   Genes: NATOC_RS09045

10. adenosylcobyric acid:(R)-1-aminopropan-2-ol ligase (ADP-forming), EC 6.3.1.10
   ATP + 1-Aminopropan-2-ol + Adenosylcobyric acid <=> ADP + Phosphate + H+ + Adenosyl cobinamide  (cytosol)
   Genes: cbiB

11. Adenosyl cobinamide kinase, EC 2.7.1.156
   ATP + Adenosyl cobinamide => ADP + H+ + Adenosyl cobinamide phosphate  (cytosol)

12. adenosylcobyric acid:(R)-1-aminopropan-2-yl phosphate ligase, EC 6.3.1.10
   ATP + (R)-1-Aminopropan-2-yl phosphate + Adenosylcobyric acid <=> ADP + Phosphate + H+ + Adenosyl cobinamide phosphate  (cytosol)
   Genes: cbiB

13. Adenosyl cobinamide phosphate guanyltransferase, EC 2.7.7.62
   GTP + Adenosyl cobinamide phosphate => PPi + H+ + Adenosylcobinamide-GDP  (cytosol)

14. Adenosylcobalamin 5'-phosphate synthase, EC 2.7.8.26
   alpha-Ribazole + Adenosylcobinamide-GDP <=> H+ + GMP + Calomide  (cytosol)
   Genes: cobS

15. adenosylcobyric acid synthase (glutamine-hydrolysing), EC 6.3.5.10
   4 H2O + 4 ATP + 4 L-Glutamine + Adenosyl cobyrinate diamide <=> 4 ADP + 4 Phosphate + 4 L-Glutamate + 4 H+ + Adenosylcobyric acid  (cytosol)
   Genes: NATOC_RS15390

16. L-Glutamate:tRNA(Glu) ligase (AMP-forming), EC 6.1.1.17, 6.1.1.24
   ATP + L-Glutamate + tRNA-Glu => PPi + AMP + H+ + L-Glutamyl-tRNA-Glu  (cytosol)
   Genes: NATOC_RS08555

17. L-glutamate-semialdehyde: NADP+ oxidoreductase(L-glutamyl-tRNA(Glu)-forming), EC 1.2.1.70
   NADPH + H+ + L-Glutamyl-tRNA-Glu <=> NADP + L-Glutamate1-semialdehyde + tRNA-Glu  (cytosol)
   Genes: hemA

18. (S)-4-Amino-5-oxopentanoate 4,5-aminomutase, EC 5.4.3.8
   5-Aminolevulinate <=> L-Glutamate1-semialdehyde  (cytosol)
   Genes: NATOC_RS01370 and NATOC_RS19045

19. 5-aminolevulinate hydro-lyase (adding 5-aminolevulinate and cyclizing; porphobilinogen-forming), EC 4.2.1.24
   2 5-Aminolevulinate => 2 H2O + H+ + Porphobilinogen  (cytosol)
   Genes: hemB

20. porphobilinogen:(4-[2-carboxyethyl]-3-[carboxymethyl]pyrrol-2-yl)methyltransferase (hydrolysing), EC 2.5.1.61, 4.3.1.8
   H2O + 4 Porphobilinogen => 4 NH3 + Hydroxymethylbilane  (cytosol)
   Genes: hemC

21. Hydroxymethylbilane hydro-lyase(cyclizing), EC 4.2.1.75
   Hydroxymethylbilane <=> H2O + UroporphyrinogenIII  (cytosol)
   Genes: NATOC_RS19070

22. Uroporphyrinogen-III carboxy-lyase, EC 4.1.1.37
   4 H+ + UroporphyrinogenIII <=> 4 CO2 + CoproporphyrinogenIII  (cytosol)
   Genes: hemE

23. Coproporphyrinogen:oxygen oxidoreductase(decarboxylating), EC 1.3.3.3
   O2 + 2 H+ + CoproporphyrinogenIII => 2 H2O + 2 CO2 + ProtoporphyrinogenIX  (cytosol)

24. Protoporphyrinogen-IX:oxygen oxidoreductase, EC 1.3.3.4
   3 O2 + 2 ProtoporphyrinogenIX <=> 6 H2O + 2 Protoporphyrin  (cytosol)
   Genes: hemG

25. protoheme ferro-lyase (protoporphyrin-forming), EC 4.99.1.1
   Protoporphyrin + Fe2+ <=> Heme + 2 H+  (cytosol)
   Genes: hemH

26. protoheme IX farnesyltransferase, EC 2.5.1.-
   H2O + Heme + Farnesyldiphosphate <=> PPi + H+ + hemeO  (cytosol)
   Genes: NATOC_RS04650

27. L-threonine-O-3-phosphate carboxy-lyase, EC 4.1.1.81
   H+ + L-Threonine phosphate => CO2 + (R)-1-Aminopropan-2-yl phosphate  (cytosol)
   Genes: cobD

28. precorrin-8X methylmutase, EC 5.4.1.2, 5.4.99.60
   2 H+ + Cobalt-precorrin 8 <=> Cobyrinate  (cytosol)
   Genes: NATOC_RS20390

29. Fe(II):oxygen oxidoreductase, EC 1.16.3.1
   O2 + 4 H+ + 4 Fe2+ <=> 2 H2O + 4 fe3  (cytosol)
   Genes: dpsA

30. Nicotinate-nucleotide:dimethylbenzimidazole phospho-D-ribosyltransferase, EC 2.4.2.21
   Nicotinate ribonucleotide + Dimethylbenzimidazole <=> H+ + Niacin + alpha-Ribazole 5'-phosphate  (cytosol)
   Genes: cobT

31. alpha-ribazole 5-phosphate phosphatase, EC 3.1.3.73
   H2O + alpha-Ribazole 5'-phosphate => Phosphate + alpha-Ribazole  (cytosol)

32. Precorrin 8X 11,12-methylmutase, EC 5.4.1.2, 5.4.99.61
   3 H+ + Precorrin 8 <=> Hydrogenobyrinate  (cytosol)
   Genes: NATOC_RS20390

33. S-Adenosyl-L-methionine:uroporphyrin-III C-methyltransferase, EC 1.3.1.76
   NAD + Precorrin 2 => NADH + 2 H+ + Sirohydrochlorin  (cytosol)

34. sirohydrochlorin cobalt-lyase, EC 4.99.1.3
   Co2+ + Sirohydrochlorin <=> 2 H+ + Cobalt-precorrin 2  (cytosol)
   Genes: NATOC_RS20340

35. S-Adenosyl-L-methionine:uroporphyrin-III C-methyltransferase, EC 4.99.1.4
   Sirohydrochlorin + Fe2+ => 2 H+ + Siroheme  (cytosol)

Genes: hemE, NATOC_RS20370, cbiB, NATOC_RS20375, hemC, NATOC_RS19070, NATOC_RS15365, NATOC_RS08555, hemB, cobD, NATOC_RS01370, NATOC_RS19045, NATOC_RS15390, NATOC_RS20390, NATOC_RS04650, NATOC_RS20340, cobS, hemG, NATOC_RS20360, cobJ, NATOC_RS09045, dpsA, cobT, hemA, hemH

Subsystem: Porphyrin and chlorophyll metabolism